5-phospho-alpha-D-ribose 1-diphosphate biosynthesis in Devosia aurantiaca

Class: Metabolic intermediate biosynthesis. Proteins placed by automatic annotation (unreviewed entries).

Sub-pathway: 5-phospho-alpha-D-ribose 1-diphosphate from D-ribose 5-phosphate (route I)
Step 1 of 1: ribose-phosphate diphosphokinase (EC 2.7.6.1). Genes: prs (G5575_11755, A0A6M1SEG7)
  D-ribose 5-phosphate + ATP = 5-phospho-alpha-D-ribose 1-diphosphate + AMP + H(+) [RHEA:15609]

Sub-pathway: 5-phospho-alpha-D-ribose 1-diphosphate from D-ribose 5-phosphate (route II)
Step 3 of 3: ribose 1,5-bisphosphate phosphokinase (EC 2.7.4.23). Genes: phnN (G5575_03725, A0A6M1SJC0), phnN (G5575_04660, A0A6M1SKN7)
  alpha-D-ribose 1,5-bisphosphate + ATP = 5-phospho-alpha-D-ribose 1-diphosphate + ADP [RHEA:20109]
